Galactose metabolism in Enterococcus thailandicus

Class: Carbohydrate metabolism. Proteins placed by automatic annotation (unreviewed entries).

Member: galactokinase (EC 2.7.1.6). Genes: galK (A6E74_11375, A0A179EU53)
  alpha-D-galactose + ATP = alpha-D-galactose 1-phosphate + ADP + H(+) [RHEA:13553]
Member: UDP-glucose--hexose-1-phosphate uridylyltransferase (EC 2.7.7.12). Genes: galT (A6E74_08860, A0A179EPW5)
  alpha-D-galactose 1-phosphate + UDP-alpha-D-glucose = alpha-D-glucose 1-phosphate + UDP-alpha-D-galactose [RHEA:13989]
Member: UDP-glucose 4-epimerase (EC 5.1.3.2). Genes: A6E74_08855 (A0A179EQX3)
  UDP-alpha-D-glucose = UDP-alpha-D-galactose [RHEA:22168]
